Organism: Bacterioplanes sanyensis NV9, genome GCF_002237535.1 (Gammaproteobacteria); 13 of 16 orthologous groups of one pathway present.

- GltA, Citrate synthase (COG0372; EC 2.3.3.16): CHH28_RS14935 (WP_199244109.1, 375 aa), CHH28_RS15655 (WP_094061195.1, 425 aa)
  oxaloacetate + acetyl-CoA + H2O = citrate + CoA + H(+)
- AcnA, Aconitase A (COG1048; EC 4.2.1.3): CHH28_RS14930 (WP_094062101.1, 864 aa)
  citrate = D-threo-isocitrate
- AcnB, Aconitase B (COG1049; EC 4.2.1.3): CHH28_RS13205 (WP_094060754.1, 867 aa)
  citrate = D-threo-isocitrate
- IcdM, Isocitrate dehydrogenase (COG2838; EC 1.1.1.42): CHH28_RS14270 (WP_094060942.1, 744 aa)
  D-threo-isocitrate + NADP(+) = 2-oxoglutarate + CO2 + NADPH
- LeuB, Isocitrate dehydrogenase (COG0473; EC 1.1.1.42): CHH28_RS15100 (WP_094061091.1, 361 aa)
  D-threo-isocitrate + NADP(+) = 2-oxoglutarate + CO2 + NADPH
- SucA, 2-oxoglutarate dehydrogenase complex, dehydrogenase (E1) component (COG0567; EC 1.2.4.2): CHH28_RS15630 (WP_094061190.1, 945 aa)
  N(6)-[(R)-lipoyl]-L-lysyl-[protein] + 2-oxoglutarate + H(+) = N(6)-[(R)-S(8)-succinyldihydrolipoyl]-L-lysyl-[protein] + CO2
- SucD, Succinyl-CoA synthetase, alpha subunit (COG0074; EC 6.2.1.5): CHH28_RS15610 (WP_094061186.1, 290 aa)
  succinate + ATP + CoA = succinyl-CoA + ADP + phosphate
- SucC, Succinyl-CoA synthetase, beta subunit (COG0045; EC 6.2.1.5): CHH28_RS15615 (WP_094061187.1, 387 aa)
  succinate + ATP + CoA = succinyl-CoA + ADP + phosphate
- SdhA, Succinate dehydrogenase, flavoprotein subunit (COG1053; EC 1.3.5.1): CHH28_RS15640 (WP_094061192.1, 590 aa)
  a quinone + succinate = fumarate + a quinol
- SdhB/FrdB, Succinate dehydrogenase, Fe-S protein subunit (COG0479; EC 1.3.5.1): CHH28_RS15635 (WP_094061191.1, 236 aa)
  a quinone + succinate = fumarate + a quinol
- TtdA, Fumarate hydratase class I, N-terminal domain (COG1951; EC 4.2.1.2): CHH28_RS01230 (WP_094058603.1, 503 aa)
  (S)-malate = fumarate + H2O
- FumA, Fumarate hydratase class I, C-terminal domain (COG1838; EC 4.2.1.2): CHH28_RS01230 (WP_094058603.1, 503 aa)
  (S)-malate = fumarate + H2O
- FumC, Fumarase hydratase, class II (COG0114; EC 4.2.1.2): CHH28_RS08480 (WP_094059901.1, 469 aa)
  (S)-malate = fumarate + H2O
Not found in this genome: Icd (COG0538), Mdh (COG0039), AllD (COG2055)

Pathway or system: TCA cycle.
